RNA biosynthesis > organelle machinery > RNA polymerase activities > plastid-encoded RNA polymerase (PEP) complex > regulatory co-factor components > component TAC9
Durio zibethinus, MapMan bin assignment (PLAZA 5.0)

Identifier: 15.6.1.2.3.3
Parent bin: RNA biosynthesis > organelle machinery > RNA polymerase activities > plastid-encoded RNA polymerase (PEP) complex > regulatory co-factor components

Genes assigned to this bin (1):
- Duzib132G0390
